# Cell wall organisation > callose > regulatory beta-1,3 glucanase (pdBG)

Organism: Oryza sativa Japonica Group
Source: MapMan bin assignment (MapMan store resource 541)

Genes assigned to this bin (3):
- LOC4332097 (glucan endo-1,3-beta-glucosidase 3)
- LOC4343350 (glucan endo-1,3-beta-glucosidase 1)
- LOC4343706 (glucan endo-1,3-beta-glucosidase 4)

Identifier: 21.7.2
Parent bin: Cell wall organisation > callose
